A KEGG organism pathway
Organism: Halococcoides cellulosivorans (Prokaryotes > Archaea > Methanobacteriota > Halococcoides)
Projected from a reference pathway through KEGG orthologs, so not all of it need apply to this organism.

## Genes
- HARCEL1_03390: phosphopyruvate hydratase [K01689; EC 4.2.1.11]
- HARCEL1_01550: ribonuclease R [K12573; EC 3.1.13.1]
- HARCEL1_06715: ribonuclease J [K12574; EC 3.1.-.-]
- HARCEL1_02770: molecular chaperone DnaK [K04043]
- HARCEL1_08405: thermosome subunit [K04077; EC 5.6.1.7]
- HARCEL1_11085: thermosome subunit [K04077; EC 5.6.1.7]
- HARCEL1_11265: thermosome subunit [K04077; EC 5.6.1.7]

Name of this pathway: RNA degradation - Halococcoides cellulosivorans
KEGG pathway harc03018
Class: Genetic Information Processing > Folding, sorting and degradation
